Pathway: Sulfur relay system - Sphingomonas paucimobilis
KEGG pathway spau04122
Organism: Sphingomonas paucimobilis (Prokaryotes > Bacteria > Alphaproteobacteria > Sphingomonas)
The steps and any description are KEGG's general ones. This genome's genes are matched to them by orthology.
Class: Genetic Information Processing > Folding, sorting and degradation

Interactions and regulation (reference wiring, genes placed by orthology):
  DRN02_006565 [iscS]/DRN02_006570 [iscS] activates DRN02_010380 [TST].
  moaD binds moeB.
  moaD activates DRN02_002875 [MOCS2B].
  DRN02_006565 [iscS]/DRN02_006570 [iscS] activates moeB.

Genes:
  DRN02_006565: aminotransferase class V-fold PLP-dependent enzyme [K04487; EC 2.8.1.7]
  DRN02_006570: cysteine desulfurase [K04487; EC 2.8.1.7]
  DRN02_010380: sulfurtransferase [K01011; EC 2.8.1.1, 2.8.1.2]
  mnmA (DRN02_009840): tRNA 2-thiouridine(34) synthase MnmA [K00566; EC 2.8.1.13]
  DRN02_002875: molybdenum cofactor biosynthesis protein MoaE [K03635; EC 2.8.1.12]
  moaA (DRN02_005010): GTP 3',8-cyclase MoaA [K03639; EC 4.1.99.22]
  moaD (DRN02_002870): molybdopterin converting factor subunit 1 [K03636]
  moeB (DRN02_018705): molybdopterin-synthase adenylyltransferase MoeB [K21029; EC 2.7.7.80]
  moaC (DRN02_005665): cyclic pyranopterin monophosphate synthase MoaC [K03637; EC 4.6.1.17]
  moaB (DRN02_001965): molybdenum cofactor biosynthesis protein B [K03638; EC 2.7.7.75]
